Pentose phosphate pathway in Metschnikowia pulcherrima

Class: Carbohydrate degradation. Proteins placed by automatic annotation (unreviewed entries).

Sub-pathway: D-ribose 5-phosphate from D-ribulose 5-phosphate (non-oxidative stage)
Step 1 of 1: ribose-5-phosphate isomerase (EC 5.3.1.6). Genes: HF325_003403 (A0A8H7GVF4)
  aldehydo-D-ribose 5-phosphate = D-ribulose 5-phosphate [RHEA:14657]

Sub-pathway: D-glyceraldehyde 3-phosphate and beta-D-fructose 6-phosphate from D-ribose 5-phosphate and D-xylulose 5-phosphate (non-oxidative stage)
Step 2 of 3: transaldolase (EC 2.2.1.2). Genes: HF325_000416 (A0A8H7GWC6)
  D-sedoheptulose 7-phosphate + D-glyceraldehyde 3-phosphate = D-erythrose 4-phosphate + beta-D-fructose 6-phosphate [RHEA:17053]

Sub-pathway: D-ribulose 5-phosphate from D-glucose 6-phosphate (oxidative stage)
Step 1 of 3: glucose-6-phosphate dehydrogenase (NADP(+)) (EC 1.1.1.49); glucose-6-phosphate dehydrogenase [NAD(P)(+)] (EC 1.1.1.363). Genes: HF325_006414 (A0A8H7GLV5)
  D-glucose 6-phosphate + NADP(+) = 6-phospho-D-glucono-1,5-lactone + NADPH + H(+) [RHEA:15841]
Step 3 of 3: phosphogluconate dehydrogenase (NADP(+)-dependent, decarboxylating) (EC 1.1.1.44). Genes: HF325_002812 (A0A8H7GME4)
  6-phospho-D-gluconate + NADP(+) = D-ribulose 5-phosphate + CO2 + NADPH [RHEA:10116]

Sub-pathway: D-xylulose 5-phosphate from D-ribulose 5-phosphate (non-oxidative stage)
Step 1 of 1: ribulose-phosphate 3-epimerase (EC 5.1.3.1). Genes: HF325_005945 (A0A8H7GMW8), HF325_002261 (A0A8H7GUQ6)
  D-ribulose 5-phosphate = D-xylulose 5-phosphate [RHEA:13677]
